One subsystem of Lelliottia_amnigena_S37_bc37_testmultiplegenomes (TheMEMOLab/SalmonMicrobialGenomeAtlas_SMGA), a genome-scale metabolic model of Lelliottia amnigena: 8 reactions and 29 genes.
The model file names no subsystems; reactions are grouped by the subsystem or pathway that their identifiers have in BiGG, VMH, KEGG or MetaCyc, so a group may be only a fragment of its pathway.

1. glutathione NADP plus oxidoreductase, EC 1.6.4.2, 1.8.1.7
   Nicotinamide adenine dinucleotide phosphate + 2 Reduced glutathione <-> H+ + Nicotinamide adenine dinucleotide phosphate - reduced + Oxidized glutathione  (cytosol)
   Genes: Lelliottia_amnigena_S37_bc37__testmultiplegenomes.RAST.CDS.2119 or Lelliottia_amnigena_S37_bc37__testmultiplegenomes.RAST.CDS.2118

2. glutathione hydrogen peroxide oxidoreductase, EC 1.11.1.9
   Hydrogen peroxide + 2 Reduced glutathione -> 2 H2O + Oxidized glutathione  (cytosol)
   Genes: Lelliottia_amnigena_S37_bc37__testmultiplegenomes.RAST.CDS.2999 or Lelliottia_amnigena_S37_bc37__testmultiplegenomes.RAST.CDS.4843

3. glutathione gamma glutamylaminopeptidase, EC 2.3.2.2, 3.4.19.13
   H2O + Reduced glutathione <-> L-Glutamate + Cys Gly  (cytosol)
   Genes: Lelliottia_amnigena_S37_bc37__testmultiplegenomes.RAST.CDS.2211 or Lelliottia_amnigena_S37_bc37__testmultiplegenomes.RAST.CDS.517 or Lelliottia_amnigena_S37_bc37__testmultiplegenomes.RAST.CDS.518

4. L cysteinylglycine dipeptidase, EC 3.4.11.1, 3.4.11.2, 3.4.11.23
   H2O + Cys Gly <-> Glycine + L-Cysteine  (cytosol)
   Genes: (Lelliottia_amnigena_S37_bc37__testmultiplegenomes.RAST.CDS.600 or Lelliottia_amnigena_S37_bc37__testmultiplegenomes.RAST.CDS.6656) or (Lelliottia_amnigena_S37_bc37__testmultiplegenomes.RAST.CDS.6423 or Lelliottia_amnigena_S37_bc37__testmultiplegenomes.RAST.CDS.6422 or Lelliottia_amnigena_S37_bc37__testmultiplegenomes.RAST.CDS.6421) or (Lelliottia_amnigena_S37_bc37__testmultiplegenomes.RAST.CDS.6592 or Lelliottia_amnigena_S37_bc37__testmultiplegenomes.RAST.CDS.6594 or Lelliottia_amnigena_S37_bc37__testmultiplegenomes.RAST.CDS.6593) or (Lelliottia_amnigena_S37_bc37__testmultiplegenomes.RAST.CDS.5228 or Lelliottia_amnigena_S37_bc37__testmultiplegenomes.RAST.CDS.2549 or Lelliottia_amnigena_S37_bc37__testmultiplegenomes.RAST.CDS.5226 or Lelliottia_amnigena_S37_bc37__testmultiplegenomes.RAST.CDS.2547 or Lelliottia_amnigena_S37_bc37__testmultiplegenomes.RAST.CDS.5229 or Lelliottia_amnigena_S37_bc37__testmultiplegenomes.RAST.CDS.2548 or Lelliottia_amnigena_S37_bc37__testmultiplegenomes.RAST.CDS.5230 or Lelliottia_amnigena_S37_bc37__testmultiplegenomes.RAST.CDS.5227) or (Lelliottia_amnigena_S37_bc37__testmultiplegenomes.RAST.CDS.6421 or Lelliottia_amnigena_S37_bc37__testmultiplegenomes.RAST.CDS.6423 or Lelliottia_amnigena_S37_bc37__testmultiplegenomes.RAST.CDS.6422) or Lelliottia_amnigena_S37_bc37__testmultiplegenomes.RAST.CDS.5320

5. L glutamate L cysteine gamma ligase ADP forming, EC 6.3.2.2
   ATP + L-Glutamate + L-Cysteine -> H+ + ADP + Phosphate + Gamma-L-Glutamyl-L-cysteine  (cytosol)
   Genes: Lelliottia_amnigena_S37_bc37__testmultiplegenomes.RAST.CDS.5606

6. gamma L glutamyl L cysteine glycine ligase ADP forming, EC 6.3.2.3
   ATP + Glycine + Gamma-L-Glutamyl-L-cysteine -> H+ + ADP + Phosphate + Reduced glutathione  (cytosol)
   Genes: Lelliottia_amnigena_S37_bc37__testmultiplegenomes.RAST.CDS.5874 or Lelliottia_amnigena_S37_bc37__testmultiplegenomes.RAST.CDS.5875

7. gamma L glutamyl L cysteinyl glycine spermidine ligase ADP forming, EC 6.3.1.8, 6.3.1.9
   ATP + Reduced glutathione + Spermidine -> H+ + ADP + Phosphate + Glutathionylspermidine  (cytosol)
   Genes: Lelliottia_amnigena_S37_bc37__testmultiplegenomes.RAST.CDS.5962 or Lelliottia_amnigena_S37_bc37__testmultiplegenomes.RAST.CDS.5963

8. gamma L glutamyl L cysteinyl glycine spermidine amidase, EC 3.5.1.-, 3.5.1.78
   H2O + Glutathionylspermidine <-> Reduced glutathione + Spermidine  (cytosol)
   Genes: Lelliottia_amnigena_S37_bc37__testmultiplegenomes.RAST.CDS.5962 or Lelliottia_amnigena_S37_bc37__testmultiplegenomes.RAST.CDS.5963

Subsystem: Glutathione metabolism